Organism: Streptomyces thermolilacinus SPC6. Proteins placed by automatic annotation (unreviewed entries).

Sub-pathway: L-tryptophan from chorismate
Step 1 of 5: anthranilate synthase (EC 4.1.3.27). Genes: trpE (J116_021635, A0A1D3DWG7)
  chorismate + L-glutamine = anthranilate + pyruvate + L-glutamate + H(+) [RHEA:21732]
Step 2 of 5: anthranilate phosphoribosyltransferase (EC 2.4.2.18). Genes: trpD (J116_021130, A0A1D3DW70), trpD (J116_005300, A0A1D3DZW2)
  N-(5-phospho-beta-D-ribosyl)anthranilate + diphosphate = 5-phospho-alpha-D-ribose 1-diphosphate + anthranilate [RHEA:11768]
Step 3 of 5: phosphoribosylanthranilate isomerase (EC 5.3.1.24); 1-(5-phosphoribosyl)-5-[(5-phosphoribosylamino)methylideneamino]imidazole-4-carboxamide isomerase (EC 5.3.1.16). Genes: priA (J116_021605, A0A1D3DWH6)
  N-(5-phospho-beta-D-ribosyl)anthranilate = 1-(2-carboxyphenylamino)-1-deoxy-D-ribulose 5-phosphate [RHEA:21540]
  1-(5-phospho-beta-D-ribosyl)-5-[(5-phospho-beta-D-ribosylamino)methylideneamino]imidazole-4-carboxamide = 5-[(5-phospho-1-deoxy-D-ribulos-1-ylimino)methylamino]-1-(5-phospho-beta-D-ribosyl)imidazole-4-carboxamide [RHEA:15469]
Step 4 of 5: indole-3-glycerol-phosphate synthase (EC 4.1.1.48). Genes: trpC (J116_005305, A0A1D3DNT1), trpC (J116_021655, A0A1D3DWG6)
  1-(2-carboxyphenylamino)-1-deoxy-D-ribulose 5-phosphate + H(+) = (1S,2R)-1-C-(indol-3-yl)glycerol 3-phosphate + CO2 + H2O [RHEA:23476]
Step 5 of 5: tryptophan synthase (EC 4.2.1.20). Genes: trpA (J116_021670, A0A1D3DWG3), trpB (J116_021665, A0A1D3DWI6)
  (1S,2R)-1-C-(indol-3-yl)glycerol 3-phosphate + L-serine = D-glyceraldehyde 3-phosphate + L-tryptophan + H2O [RHEA:10532]

Pathway: L-tryptophan biosynthesis (amino-acid biosynthesis) in Streptomyces thermolilacinus SPC6.
